Purine nucleoside salvage in Capnocytophaga leadbetteri

Class: Purine metabolism. Proteins placed by automatic annotation (unreviewed entries).

Other members. Genes: CGC53_00710 (A0A250F770)
